Organism: Phyllostachys edulis
Source: MapMan bin assignment (PLAZA 5.0)

Genes assigned to this bin (6):
PH02Gene17728, PH02Gene37403, PH02Gene16741, PH02Gene13105, PH02Gene43644, PH02Gene42698

MapMan bin: Protein homeostasis > ubiquitin-proteasome system > ubiquitin-fold protein deconjugation > RUB deconjugation > COP9 signalosome complex > component CSN7
Identifier: 19.2.3.3.1.7
Parent bin: Protein homeostasis > ubiquitin-proteasome system > ubiquitin-fold protein deconjugation > RUB deconjugation > COP9 signalosome complex
